L-ascorbate biosynthesis via UDP-alpha-D-glucuronate pathway in Ixodes ricinus

Class: Cofactor biosynthesis. Proteins placed by automatic annotation (unreviewed entries).

Sub-pathway: L-ascorbate from UDP-alpha-D-glucuronate
Step 4 of 4: L-gulonolactone oxidase (EC 1.1.3.8). Genes: V5HKM0, A0A131Y2W1
  L-gulono-1,4-lactone + O2 = L-ascorbate + H2O2 + H(+) [RHEA:32363]
